L-homocysteine biosynthesis in Acinetobacter parvus DSM 16617 = CIP 108168

Class: Amino-acid biosynthesis. Proteins placed by automatic annotation (unreviewed entries).

Sub-pathway: L-homocysteine from S-adenosyl-L-homocysteine
Step 1 of 1: adenosylhomocysteinase (EC 3.13.2.1). Genes: ahcY (F988_01841, N8RKK2)
  S-adenosyl-L-homocysteine + H2O = L-homocysteine + adenosine [RHEA:21708]
